# Amino acid metabolism > biosynthesis > shikimate family > tryptophan > anthranilate phosphoribosyltransferase

Organism: Ostreococcus lucimarinus
Source: MapMan bin assignment (Mercator4 X4, Ensembl Plants 39)

Genes assigned to this bin (1):
- OSTLU_32105 (hypothetical protein)

Identifier: 4.1.5.3.2
Parent bin: Amino acid metabolism > biosynthesis > shikimate family > tryptophan
